Organism: Brassica napus
Source: MapMan bin assignment (PLAZA 5.0)

Genes assigned to this bin (2):
- A05p05380
- C04p06310

MapMan bin: RNA processing > organelle machinery > RNA modification > C-to-U RNA editing > PPR-type RNA editing factor activities > RNA editing factor (CRR4)
Identifier: 16.11.3.3.4.56
Parent bin: RNA processing > organelle machinery > RNA modification > C-to-U RNA editing > PPR-type RNA editing factor activities
